Organism: Oryza brachyantha
Source: MapMan bin assignment (PLAZA 5.0)

Genes assigned to this bin (12):
- LOC102708079 (dioscorin DB3S-like)
- OB12G13220
- LOC102722418 (dioscorin DB3S-like)
- LOC102706281 (alpha carbonic anhydrase 1, chloroplastic-like)
- OB08G24890
- OB06G28590
- LOC102708549 (alpha carbonic anhydrase 7-like)
- OB11G12740
- OB02G26910
- OB09G19040
- OB08G22540
- OB08G22570

MapMan bin: Photosynthesis > carbon dioxide-bicarbonate interconversion > alpha-type carbonic anhydrase
Identifier: 1.5.1
Parent bin: Photosynthesis > carbon dioxide-bicarbonate interconversion
